Organism: Avicennia marina
Source: MapMan bin assignment (PLAZA 5.0)

Genes assigned to this bin (1):
- MSTRG.13841

MapMan bin: Chromatin organisation > post-translational histone modification > histone lysine methylation > JmjC group histone demethylase activities > histone demethylase (KDM5)
Identifier: 12.3.3.8.2
Parent bin: Chromatin organisation > post-translational histone modification > histone lysine methylation > JmjC group histone demethylase activities
